# Protein biosynthesis > organelle machinery > translation initiation > initiation factor (IF-1)

Organism: Arabidopsis thaliana
Source: MapMan bin assignment (MapMan store resource 532)

Genes assigned to this bin (1):
- AT4G11175 (Nucleic acid-binding, OB-fold-like protein)

Identifier: 17.6.3.2
Parent bin: Protein biosynthesis > organelle machinery > translation initiation
